One carbon pool by folate - Enterobacter ludwigii EcWSU1
KEGG pathway eec00670
Organism: Enterobacter ludwigii EcWSU1 (Prokaryotes > Bacteria > Enterobacteria > Enterobacter)
Derived from the reference map by orthology, which does not show that the pathway is active here.
Class: Metabolism > Metabolism of cofactors and vitamins

[C1-unit interconversion, prokaryotes (module M00140, partly present)]
1) Tetrahydrofolate <=> 5,10-Methylenetetrahydrofolate. 5,10-Methylenetetrahydrofolate + Glycine + H2O <=> Tetrahydrofolate + L-Serine (R00945, EC 2.1.2.1). Catalysed by glycine hydroxymethyltransferase: glyA1 (EcWSU1_03358).
2) 5,10-Methylenetetrahydrofolate <=> 5,10-Methenyltetrahydrofolate. 5,10-Methylenetetrahydrofolate + NADP+ <=> 5,10-Methenyltetrahydrofolate + NADPH (R01220, EC 1.5.1.5). Catalysed by methylenetetrahydrofolate dehydrogenase (NADP+) / methenyltetrahydrofolate cyclohydrolase: folD (EcWSU1_01042).
3) 5,10-Methenyltetrahydrofolate <=> 10-Formyltetrahydrofolate. 5,10-Methenyltetrahydrofolate + H2O <=> 10-Formyltetrahydrofolate + H+ (R01655, EC 3.5.4.9). Catalysed by methylenetetrahydrofolate dehydrogenase (NADP+) / methenyltetrahydrofolate cyclohydrolase: folD.
4) 10-Formyltetrahydrofolate <=> Tetrahydrofolate. Reaction R00943. No gene is listed for this step.

[Further reactions]
- 5-Methyltetrahydrofolate <=> Tetrahydrofolate. 5-Methyltetrahydrofolate + L-Homocysteine <=> Tetrahydrofolate + L-Methionine (R00946, EC 2.1.1.13). Catalysed by 5-methyltetrahydrofolate--homocysteine methyltransferase: metH (EcWSU1_00237).
- Tetrahydrofolate <=> 5,10-Methylenetetrahydrofolate. [Protein]-S8-aminomethyldihydrolipoyllysine + Tetrahydrofolate <=> Dihydrolipoylprotein + 5,10-Methylenetetrahydrofolate + Ammonia (R04125, EC 2.1.2.10). Catalysed by glycine cleavage system T protein (aminomethyltransferase): gcvT (EcWSU1_03704).
- 5,10-Methylenetetrahydrofolate <=> Dihydrofolate. dUMP + 5,10-Methylenetetrahydrofolate <=> Dihydrofolate + dTMP (R02101, EC 2.1.1.45). Catalysed by thymidylate synthase: thyA (EcWSU1_03627).
- Dihydrofolate <=> Tetrahydrofolate. Tetrahydrofolate + NAD+ <=> Dihydrofolate + NADH + H+ (R00936, EC 1.5.1.3). Catalysed by dihydrofolate reductase: folA (EcWSU1_00663); dihydromonapterin reductase / dihydrofolate reductase: folM (EcWSU1_01946).
- Dihydrofolate <=> Tetrahydrofolate. Tetrahydrofolate + NADP+ <=> Dihydrofolate + NADPH + H+ (R00939, EC 1.5.1.3). Catalysed by dihydrofolate reductase: folA; dihydromonapterin reductase / dihydrofolate reductase: folM.
- 5,10-Methylenetetrahydrofolate => 5-Methyltetrahydrofolate. 5-Methyltetrahydrofolate + NAD+ <=> 5,10-Methylenetetrahydrofolate + NADH + H+ (R07168, EC 1.5.1.54). Catalysed by methylenetetrahydrofolate reductase (NADH): metF (EcWSU1_04421).
- 5,10-Methenyltetrahydrofolate => Folinic acid. Folinic acid <=> 5,10-Methenyltetrahydrofolate + H2O (R02300, EC 2.1.2.10). Catalysed by glycine cleavage system T protein (aminomethyltransferase): gcvT.
- Folinic acid => 5,10-Methenyltetrahydrofolate. ATP + Folinic acid + H+ <=> ADP + Orthophosphate + 5,10-Methenyltetrahydrofolate (R02301, EC 6.3.3.2). Catalysed by 5-formyltetrahydrofolate cyclo-ligase: ygfA (EcWSU1_03709).
- 5,10-Methenyltetrahydrofolate => Tetrahydrofolate. 5'-Phosphoribosylglycinamide + 5,10-Methenyltetrahydrofolate + H2O <=> 5'-Phosphoribosyl-N-formylglycinamide + Tetrahydrofolate (R04326, EC 2.1.2.2). Catalysed by phosphoribosylglycinamide formyltransferase 1: purN (EcWSU1_03297).
- 10-Formyltetrahydrofolate => Tetrahydrofolate. 10-Formyltetrahydrofolate + H2O <=> Formate + Tetrahydrofolate (R00944, EC 3.5.1.10). Catalysed by formyltetrahydrofolate deformylase: purU (EcWSU1_02595).
- 10-Formyltetrahydrofolate => Tetrahydrofolate. L-Methionyl-tRNA + 10-Formyltetrahydrofolate <=> Tetrahydrofolate + N-Formylmethionyl-tRNA (R03940, EC 2.1.2.9). Catalysed by methionyl-tRNA formyltransferase: fmt (EcWSU1_04089).
- 10-Formyltetrahydrofolate <=> Tetrahydrofolate. 10-Formyltetrahydrofolate + 5'-Phosphoribosylglycinamide <=> Tetrahydrofolate + 5'-Phosphoribosyl-N-formylglycinamide (R04325, EC 2.1.2.2). Catalysed by phosphoribosylglycinamide formyltransferase 1: purN.
- 10-Formyltetrahydrofolate <=> Tetrahydrofolate. 10-Formyltetrahydrofolate + 1-(5'-Phosphoribosyl)-5-amino-4-imidazolecarboxamide <=> Tetrahydrofolate + 1-(5'-Phosphoribosyl)-5-formamido-4-imidazolecarboxamide (R04560, EC 2.1.2.3). Catalysed by phosphoribosylaminoimidazolecarboxamide formyltransferase / IMP cyclohydrolase: purH (EcWSU1_00231).
- Folate => Tetrahydrofolate. Tetrahydrofolate + 2 NAD+ <=> Folate + 2 NADH + 2 H+ (R00937, EC 1.5.1.3). Catalysed by dihydrofolate reductase: folA.
- Folate => Tetrahydrofolate. Tetrahydrofolate + 2 NADP+ <=> Folate + 2 NADPH + 2 H+ (R00940, EC 1.5.1.3). Catalysed by dihydrofolate reductase: folA.
- Folate <=> Dihydrofolate. Dihydrofolate + NAD+ <=> Folate + NADH + H+ (R02235, EC 1.5.1.3). Catalysed by dihydrofolate reductase: folA.
- Folate <=> Dihydrofolate. Dihydrofolate + NADP+ <=> Folate + NADPH + H+ (R02236, EC 1.5.1.3). Catalysed by dihydrofolate reductase: folA.

[Modules complete in this genome]
- Tetrahydrofolate biosynthesis, GTP => THF (M00126)
- Cysteine biosynthesis, homocysteine + serine => cysteine (M00338)
- Betaine biosynthesis, choline => betaine (M00555)
- Glycine cleavage system (M00621)
